Protoporphyrin-IX biosynthesis in Eimeria tenella

Class: Porphyrin-containing compound metabolism. Proteins placed by automatic annotation (unreviewed entries).

Sub-pathway: 5-aminolevulinate from glycine
Step 1 of 1: 5-aminolevulinate synthase (EC 2.3.1.37). Genes: ETH_00016485 (U6L1I1)
  succinyl-CoA + glycine + H(+) = 5-aminolevulinate + CO2 + CoA [RHEA:12921]

Sub-pathway: coproporphyrinogen-III from 5-aminolevulinate
Step 1 of 4: porphobilinogen synthase (EC 4.2.1.24). Genes: ETH_00007350 (U6KWQ4)
  2 5-aminolevulinate = porphobilinogen + 2 H2O + H(+) [RHEA:24064]
Step 4 of 4: uroporphyrinogen decarboxylase (EC 4.1.1.37). Genes: ETH_00024295 (U6KPI7)
  uroporphyrinogen III + 4 H(+) = coproporphyrinogen III + 4 CO2 [RHEA:19865]
  uroporphyrinogen I + 4 H(+) = coproporphyrinogen I + 4 CO2 [RHEA:31239]

Not placed at a step:
Other members. Genes: ETH_00008325 (U6KYW5), ETH_00020880 (U6L3H4)
